Organism: Sulfidibacter corallicola M133, genome GCF_017498545.1 (Acidobacteriota); 5 of 7 orthologous groups of one pathway present.

- SsuD, Pyrimidine monooxygenase RutA (COG2141; EC 1.14.99.46): J3U87_RS04175 (WP_237381774.1, 399 aa), J3U87_RS07305 (WP_237382380.1, 392 aa), J3U87_RS07560 (WP_237382431.1, 1563 aa), J3U87_RS13260 (WP_237383525.1, 380 aa), J3U87_RS18175 (WP_237377202.1, 7668 aa), J3U87_RS19640 (WP_237377479.1, 403 aa), J3U87_RS31950 (WP_237379867.1, 370 aa)
- PncA, Ureidoacrylate amidohydrolase (COG1335; EC 3.5.1.110): J3U87_RS18290 (WP_237377222.1, 270 aa), J3U87_RS24845 (WP_237378483.1, 224 aa), J3U87_RS26010 (WP_237378712.1, 211 aa), J3U87_RS31420 (WP_237379761.1, 175 aa), J3U87_RS32205 (WP_237379915.1, 183 aa)
- RidA, Enamine deaminase RidA (COG0251; EC 3.5.99.10): J3U87_RS10440 (WP_237382988.1, 129 aa), J3U87_RS18470 (WP_237377257.1, 128 aa), J3U87_RS19630 (WP_237377477.1, 139 aa), J3U87_RS25885 (WP_237378687.1, 142 aa)
- NfnB, Malonic semialdehyde reductase (COG0778; EC 1.1.1.298): J3U87_RS11915 (WP_237383263.1, 221 aa), J3U87_RS13250 (WP_237383523.1, 6630 aa), J3U87_RS13785 (WP_237383629.1, 202 aa), J3U87_RS29520 (WP_237379386.1, 200 aa), J3U87_RS30355 (WP_237379549.1, 198 aa)
- YdfG, 3-hydroxy acid dehydrogenase (COG4221; 1.1.1.298;EC 1.1.1.381): J3U87_RS01920 (WP_237381333.1, 11788 aa), J3U87_RS07580 (WP_237382434.1, 2171 aa), J3U87_RS31755 (WP_237379828.1, 227 aa), J3U87_RS31955 (WP_237379868.1, 1872 aa), J3U87_RS33400 (WP_237380304.1, 4084 aa), J3U87_RS33405 (WP_237380306.1, 3245 aa)
Not found in this genome: RutF (COG1853), UraA (COG2233)

Pathway or system: Pyrimidine degradation.
